# Streptomycin biosynthesis - Steroidobacter denitrificans
KEGG pathway sdf00521
Organism: Steroidobacter denitrificans (Prokaryotes > Bacteria > other Gammaproteobacteria > Steroidobacter)
The steps and any description are KEGG's general ones. This genome's genes are matched to them by orthology.
Class: Metabolism > Biosynthesis of other secondary metabolites

Streptomycin is an aminocyclitol-aminoglycoside antibiotic produced by Streptomyces griseus. Streptomycin consists of aminocyclitol (streptidine), 6-deoxyhexose (streptose), and N-methyl-L-glucosamine moieties, which are formed by independent biosynthetic pathways. All of the moieties are derived from D-glucose. The streptidine moiety is synthesized via myo-inositol, which is then oxidized at C-1 and transaminated to give scyllo-inosamine. After phosphorylation, the compound is transamidinated by arginine. The same procedure is repeated at the C-3 position. The streptose moiety is made from D-glucose via a dTDP-glucose pathway. The exact biosynthetic route for the N-methyl-L-glucosamine moiety is unknown, though the biosynthetic gene cluster have been proposed.

## Reactions
dTDP-4-oxo-6-deoxy-D-glucose <=> dTDP-4-dehydro-beta-L-rhamnose (R06514, EC 5.1.3.13). Catalysed by dTDP-4-dehydrorhamnose 3,5-epimerase: ACG33_10080.
D-Glucose 1-phosphate <=> D-Glucose 6-phosphate (R08639, EC 5.4.2.2). Catalysed by phosphoglucomutase: ACG33_04525.
1D-myo-Inositol 3-phosphate => myo-Inositol. 1D-myo-Inositol 3-phosphate + H2O <=> myo-Inositol + Orthophosphate (R01187, EC 3.1.3.25). Catalysed by myo-inositol-1(or 4)-monophosphatase: ACG33_06565.
D-Glucose => D-Glucose 6-phosphate. ATP + D-Glucose <=> ADP + D-Glucose 6-phosphate (R00299, EC 2.7.1.2). Catalysed by glucokinase: ACG33_00900.
